Organism: Candidatus Regiella insecticola 5.15. Proteins placed by automatic annotation (unreviewed entries).

Sub-pathway: D-glyceraldehyde 3-phosphate and glycerone phosphate from D-glucose
Step 2 of 4: glucose-6-phosphate isomerase (EC 5.3.1.9). Genes: pgi (Rin_00022810, G2H2I0)
  alpha-D-glucose 6-phosphate = beta-D-fructose 6-phosphate [RHEA:11816]
Step 3 of 4: 6-phosphofructokinase (EC 2.7.1.11). Genes: pfkA (Rin_00006970, G2GY46)
  beta-D-fructose 6-phosphate + ATP = beta-D-fructose 1,6-bisphosphate + ADP + H(+) [RHEA:16109]
Step 4 of 4: fructose-bisphosphate aldolase (EC 4.1.2.13). Genes: Rin_00007500 (G2GY96)
  beta-D-fructose 1,6-bisphosphate = D-glyceraldehyde 3-phosphate + dihydroxyacetone phosphate [RHEA:14729]

Sub-pathway: D-glyceraldehyde 3-phosphate from glycerone phosphate
Step 1 of 1: triose-phosphate isomerase (EC 5.3.1.1). Genes: tpiA (Rin_00020350, G2H1T8)
  D-glyceraldehyde 3-phosphate = dihydroxyacetone phosphate [RHEA:18585]

Sub-pathway: pyruvate from D-glyceraldehyde 3-phosphate
Step 2 of 5: phosphoglycerate kinase (EC 2.7.2.3). Genes: pgk (Rin_00007510, G2GY97)
  (2R)-3-phosphoglycerate + ATP = (2R)-3-phospho-glyceroyl phosphate + ADP [RHEA:14801]
Step 3 of 5: phosphoglycerate mutase (2,3-diphosphoglycerate-dependent) (EC 5.4.2.11); phosphoglycerate mutase (2,3-diphosphoglycerate-independent) (EC 5.4.2.12). Genes: Rin_00019210 (G2H1H8)
  (2R)-2-phosphoglycerate = (2R)-3-phosphoglycerate [RHEA:15901]
Step 4 of 5: phosphopyruvate hydratase (EC 4.2.1.11). Genes: eno (Rin_00005300, G2GXN7)
  (2R)-2-phosphoglycerate = phosphoenolpyruvate + H2O [RHEA:10164]
Step 5 of 5: pyruvate kinase (EC 2.7.1.40). Genes: Rin_00021460 (G2H249)
  pyruvate + ATP = phosphoenolpyruvate + ADP + H(+) [RHEA:18157]

Pathway: glycolysis (carbohydrate degradation) in Candidatus Regiella insecticola 5.15.
